A KEGG organism pathway
Organism: Conchiformibius steedae (Prokaryotes > Bacteria > Betaproteobacteria > Conchiformibius)
Genes are placed on KEGG's reference pathway by orthology. The organism may not use every step.
Only part of this genome's gene assignments is listed here.

Reaction sequence 1 (genes listed for only part of it)
Step 1: Pyruvate => (R)-2-Methylmalate. Reaction R07399.
Step 2: (R)-2-Methylmalate <=> 2-Methylmaleate. (R)-2-Methylmalate <=> 2-Methylmaleate + H2O (R03896, EC 4.2.1.35). Catalysed by 3-isopropylmalate/(R)-2-methylmalate dehydratase large subunit: leuC (H3L98_04830); 3-isopropylmalate/(R)-2-methylmalate dehydratase small subunit: leuD (H3L98_04850).
Step 3: 2-Methylmaleate <=> D-erythro-3-Methylmalate. 2-Methylmaleate + H2O <=> D-erythro-3-Methylmalate (R03898, EC 4.2.1.35). Catalysed by 3-isopropylmalate/(R)-2-methylmalate dehydratase large subunit: leuC; 3-isopropylmalate/(R)-2-methylmalate dehydratase small subunit: leuD.
Step 4: D-erythro-3-Methylmalate <=> 2-Oxobutanoate. 2-Oxobutanoate + CO2 + NADH + H+ <=> D-erythro-3-Methylmalate + NAD+ (R00994, EC 1.1.1.85). Catalysed by 3-isopropylmalate dehydrogenase: leuB (H3L98_04520).

Further reactions
* Pyruvate => (S)-2-Acetolactate. (S)-2-Acetolactate + CO2 <=> 2 Pyruvate (R00226, EC 2.2.1.6). Catalysed by acetolactate synthase I/II/III large subunit: ilvB (H3L98_06860); acetolactate synthase I/III small subunit: ilvN (H3L98_06855).

This pathway is C5-Branched dibasic acid metabolism - Conchiformibius steedae.
KEGG pathway cste00660
Class: Metabolism > Carbohydrate metabolism
